Isopentenyl diphosphate biosynthesis via DXP pathway in Marinobacter excellens LAMA 842

Class: Isoprenoid biosynthesis. Proteins placed by automatic annotation (unreviewed entries).

Sub-pathway: isopentenyl diphosphate from 1-deoxy-D-xylulose 5-phosphate
Step 1 of 6: 1-deoxy-D-xylulose-5-phosphate reductoisomerase (EC 1.1.1.267). Genes: dxr (J122_3663, A0A137S366)
  2-C-methyl-D-erythritol 4-phosphate + NADP(+) = 1-deoxy-D-xylulose 5-phosphate + NADPH + H(+) [RHEA:13717]
Step 2 of 6: 2-C-methyl-D-erythritol 4-phosphate cytidylyltransferase (EC 2.7.7.60). Genes: ispD (J122_2693, A0A137S828)
  2-C-methyl-D-erythritol 4-phosphate + CTP + H(+) = 4-CDP-2-C-methyl-D-erythritol + diphosphate [RHEA:13429]
Step 3 of 6: 4-(cytidine 5'-diphospho)-2-C-methyl-D-erythritol kinase (EC 2.7.1.148). Genes: ispE (J122_3490, A0A137S450)
  4-CDP-2-C-methyl-D-erythritol + ATP = 4-CDP-2-C-methyl-D-erythritol 2-phosphate + ADP + H(+) [RHEA:18437]
Step 4 of 6: 2-C-methyl-D-erythritol 2,4-cyclodiphosphate synthase (EC 4.6.1.12). Genes: ispF (J122_2694, A0A137S839)
  4-CDP-2-C-methyl-D-erythritol 2-phosphate = 2-C-methyl-D-erythritol 2,4-cyclic diphosphate + CMP [RHEA:23864]
Step 5 of 6: (E)-4-hydroxy-3-methylbut-2-enyl-diphosphate synthase (flavodoxin) (EC 1.17.7.3). Genes: ispG (J122_2066, A0A137SBI2)
  (2E)-4-hydroxy-3-methylbut-2-enyl diphosphate + oxidized [flavodoxin] + H2O + 2 H(+) = 2-C-methyl-D-erythritol 2,4-cyclic diphosphate + reduced [flavodoxin] [RHEA:43604]
Step 6 of 6: 4-hydroxy-3-methylbut-2-enyl diphosphate reductase (EC 1.17.7.4). Genes: ispH (J122_2302, A0A137SAB1)
  isopentenyl diphosphate + 2 oxidized [2Fe-2S]-[ferredoxin] + H2O = (2E)-4-hydroxy-3-methylbut-2-enyl diphosphate + 2 reduced [2Fe-2S]-[ferredoxin] + 2 H(+) [RHEA:24488]
  dimethylallyl diphosphate + 2 oxidized [2Fe-2S]-[ferredoxin] + H2O = (2E)-4-hydroxy-3-methylbut-2-enyl diphosphate + 2 reduced [2Fe-2S]-[ferredoxin] + 2 H(+) [RHEA:24825]
